Valine, leucine, and isoleucine metabolism in bacterium A52C2
Subsystem of EMBL GEMs bacterium A52C2, a genome-scale metabolic model of bacterium A52C2. It holds 15 reactions and 15 genes.
The model file names no subsystems; reactions are grouped by the subsystem or pathway that their identifiers have in BiGG, VMH, KEGG or MetaCyc, so a group may be only a fragment of its pathway.

- H+ + 2 Pyruvate → (S)-2-Acetolactate + CO2 in the cytosol. Acetolactate synthase (EC 2.2.1.6), encoded by WP_092497312.1 or (WP_092496019.1 and WP_092496021.1).
- (R)-2,3-Dihydroxy-3-methylbutanoate + Nicotinamide adenine dinucleotide phosphate ⇌ (S)-2-Acetolactate + H+ + Nicotinamide adenine dinucleotide phosphate - reduced in the cytosol. Ketol-acid reductoisomerase (2,3-dihydroxy-3-methylbutanoate) (EC 1.1.1.86), encoded by WP_092496008.1.
- (R)-2,3-Dihydroxy-3-methylbutanoate → 3-Methyl-2-oxobutanoate + H2O in the cytosol. Dihydroxy-acid dehydratase (2,3-dihydroxy-3-methylbutanoate) (EC 4.2.1.9), encoded by WP_092498975.1 or WP_092499208.1.
- 3-Methyl-2-oxobutanoate + Acetyl-CoA + H2O → 3-Carboxy-3-hydroxy-4-methylpentanoate + Coenzyme A + H+ in the cytosol. 2-isopropylmalate synthase (EC 2.3.3.13), encoded by WP_092496139.1 or WP_092496832.1 or WP_092497706.1.
- 2-Isopropylmaleate + H2O ⇌ 3-Carboxy-3-hydroxy-4-methylpentanoate in the cytosol. 2-isopropylmalate hydratase (EC 4.2.1.33), encoded by WP_092498251.1 or (WP_092498245.1 and WP_092498251.1).
- 2-Oxoglutarate + L-Valine ⇌ 3-Methyl-2-oxobutanoate + L-Glutamate in the cytosol. Valine transaminase (EC 2.6.1.6), encoded by WP_092494990.1.
- 2-Oxoglutarate + L-Isoleucine ⇌ (S)-3-Methyl-2-oxopentanoate + L-Glutamate in the cytosol. Isoleucine transaminase (EC 2.6.1.42), encoded by WP_092494990.1.
- 4-Methyl-2-oxopentanoate + L-Glutamate → 2-Oxoglutarate + L-Leucine in the cytosol. Leucine transaminase (irreversible) (EC 2.6.1.67), encoded by WP_092494990.1.
- 3-Carboxy-2-hydroxy-4-methylpentanoate + Nicotinamide adenine dinucleotide → 3-Carboxy-4-methyl-2-oxopentanoate + H+ + Nicotinamide adenine dinucleotide - reduced in the cytosol. 3-isopropylmalate dehydrogenase (EC 1.1.1.85), encoded by WP_092498241.1.
- 3-Carboxy-4-methyl-2-oxopentanoate + H+ → 4-Methyl-2-oxopentanoate + CO2 in the cytosol. 2-Oxo-4-methyl-3-carboxypentanoate decarboxylation (EC 1.1.1.85), spontaneous (no gene).
- 3-Carboxy-2-hydroxy-4-methylpentanoate ⇌ 2-Isopropylmaleate + H2O in the cytosol. 3-isopropylmalate dehydratase (EC 4.2.1.33), encoded by WP_092498251.1 or (WP_092498245.1 and WP_092498251.1).
- L-Threonine → 2-Oxobutanoate + Ammonium in the cytosol. L-threonine deaminase (EC 4.3.1.19), encoded by WP_092495048.1 or WP_092495955.1.
- 2-Oxobutanoate + H+ + Pyruvate → (S)-2-Aceto-2-hydroxybutanoate + CO2 in the cytosol. 2-aceto-2-hydroxybutanoate synthase (EC 2.2.1.6), encoded by WP_092496019.1 and WP_092496021.1.
- (S)-2-Aceto-2-hydroxybutanoate + H+ + Nicotinamide adenine dinucleotide phosphate - reduced ⇌ (R)-2,3-Dihydroxy-3-methylpentanoate + Nicotinamide adenine dinucleotide phosphate in the cytosol. Ketol-acid reductoisomerase (2-Acetolactate) (EC 1.1.1.86), encoded by WP_092496008.1.
- (R)-2,3-Dihydroxy-3-methylpentanoate → (S)-3-Methyl-2-oxopentanoate + H2O in the cytosol. Dihydroxy-acid dehydratase (2,3-dihydroxy-3-methylpentanoate) (EC 4.2.1.9), encoded by WP_092498975.1 or WP_092499208.1.